Organism: Arabis nemorensis. Proteins placed by automatic annotation (unreviewed entries).

Sub-pathway: AMP from adenine
Step 1 of 1: adenine phosphoribosyltransferase (EC 2.4.2.7). Genes: ANE_LOCUS2994 (A0A565AV86), ANE_LOCUS6391 (A0A565B2P5), ANE_LOCUS18183 (A0A565C263), ANE_LOCUS22500 (A0A565CEN8), ANE_LOCUS24481 (A0A565CKB3)
  AMP + diphosphate = 5-phospho-alpha-D-ribose 1-diphosphate + adenine [RHEA:16609]

Sub-pathway: AMP from adenosine
Step 1 of 1: adenosine kinase (EC 2.7.1.20). Genes: ANE_LOCUS7488 (A0A565B6R7), ANE_LOCUS23487 (A0A565CH80)
  adenosine + ATP = AMP + ADP + H(+) [RHEA:20824]

Pathway: AMP biosynthesis via salvage pathway (purine metabolism) in Arabis nemorensis.
